Clusters of the STRING functional association network
Organism: Methanoculleus bourgensis MS2

Mixed, incl. tRNA (guanine) methyltransferase activity, and SAM-dependent methyltransferase TRM5/TYW2-type: trm1, truD, pth2, taw1, BN140_RS09130, BN140_RS12410
Mixed, incl. FAS1 domain, and Dockerin type I repeat: BN140_RS14190, BN140_RS03635, BN140_RS03645, BN140_RS03650, BN140_RS06060, BN140_RS06065, BN140_RS09065, BN140_RS10680, BN140_RS10685, BN140_RS10690, BN140_RS13195, BN140_RS11930, BN140_RS03640, BN140_RS14020
FAS1 domain: BN140_RS14190, BN140_RS03635, BN140_RS03645, BN140_RS03650, BN140_RS09065, BN140_RS03640
Mixed, incl. Peptidase M28, and Transmembrane: BN140_RS08045, BN140_RS08050, BN140_RS08055, BN140_RS08065, BN140_RS08070, BN140_3038
Mixed, incl. HDIG domain, and Cupin 2, conserved barrel: BN140_RS05700, BN140_RS05735, BN140_RS05740, BN140_RS09180, BN140_2492, BN140_2495
Mixed, incl. dGTP metabolic process, and Cyclic phosphodiesterase: BN140_RS02010, dgt, BN140_RS02020, BN140_RS06995, BN140_RS07000, BN140_RS13455
Mixed, incl. KTSC domain, and Symporter activity: BN140_RS00170, BN140_RS00175, BN140_RS00185, BN140_RS12845, BN140_RS12850, BN140_RS12865, BN140_RS13700
Mixed, incl. Monooxygenase, and L-phosphoserine phosphatase activity: BN140_RS10065, BN140_RS10070, BN140_RS11185, BN140_RS11190, BN140_RS12050, BN140_RS12055
Mixed, incl. Domain of unknown function DUF6293, and PRC-barrel domain: BN140_RS03340, BN140_RS13040, BN140_RS03350, tnpB, BN140_RS06690, BN140_RS06695, BN140_RS06700
Mixed, incl. Protein folding, and Endopeptidase activity: BN140_RS00060, BN140_RS00425, BN140_RS00460, trxA, thsA1, BN140_RS01230, BN140_0283, pfdA, BN140_RS02180, lpd, BN140_RS02840, BN140_RS02850, BN140_RS03120, BN140_RS03125, BN140_RS03175, psmA, gimC, BN140_RS03905, hcp, BN140_RS04255, BN140_RS05560, BN140_RS06275, BN140_RS06280, BN140_RS06345, BN140_RS06780, BN140_RS13120, BN140_RS07690, glnA1, groEL, groES, BN140_RS08270, gabD, psmB, alaS, pan, panA, BN140_RS13990, BN140_RS13160, BN140_RS10695, BN140_RS14440, BN140_RS10950, BN140_RS10980, msrA, BN140_RS11115, BN140_RS11175, dnaJ3, dnaK, grpE, msrB, BN140_RS11870, BN140_RS11920, glnA3, thsA3, lonB, BN140_RS12880, BN140_RS12910, BN140_RS08780
Mixed, incl. Chaperone, and Response to oxidative stress: BN140_RS00060, BN140_RS00425, BN140_RS00460, trxA, thsA1, BN140_RS01230, BN140_0283, pfdA, lpd, BN140_RS03175, gimC, hcp, BN140_RS06275, BN140_RS06280, BN140_RS06345, BN140_RS13120, BN140_RS07690, glnA1, groEL, groES, gabD, msrA, dnaJ3, dnaK, grpE, msrB, BN140_RS11870, glnA3, thsA3, lonB
Mixed, incl. HEAT repeats, and Helix-turn-helix XRE-family like proteins: BN140_RS01915, BN140_RS01920, BN140_RS07180, BN140_RS07185, BN140_RS07190
Mixed, incl. Oxidoreductase activity, acting on a sulfur group of donors, and Nitrogen metabolism: BN140_RS00060, BN140_RS00425, BN140_RS00460, trxA, BN140_0283, lpd, hcp, BN140_RS06275, BN140_RS06280, BN140_RS13120, BN140_RS07690, glnA1, gabD, msrA, msrB, BN140_RS11870, glnA3
Disulfide bond, and Glutaredoxin: BN140_RS00060, BN140_RS00425, BN140_RS00460, trxA, lpd
Integral component of membrane: BN140_RS12440, BN140_RS12445, BN140_RS12450, BN140_RS12455, BN140_RS12460
Mixed, incl. Protein of unknown function DUF5518, and mRNA binding: BN140_RS13785, BN140_RS01980, BN140_RS01985, BN140_RS01995, BN140_RS02000, BN140_RS02005
Uncharacterized: BN140_3066, BN140_3067, BN140_3068, BN140_3069, BN140_3070
Mixed, incl. Rieske [2Fe-2S] domain, and Ammonia ligase activity: hcp, BN140_RS06275, BN140_RS06280, BN140_RS13120, glnA1, gabD, BN140_RS11870, glnA3
Chaperone, and Peptidase M48: thsA1, pfdA, BN140_RS03175, gimC, BN140_RS06345, groEL, groES, dnaJ3, dnaK, grpE, thsA3, lonB
Chaperone: groEL, groES, dnaJ3, dnaK, grpE, thsA3
Mixed, incl. Tetratricopeptide-like helical domain superfamily, and Adaptive Immune System: BN140_RS02180, BN140_RS02840, BN140_RS02850, BN140_RS03120, BN140_RS03125, psmA, BN140_RS03905, BN140_RS04255, BN140_RS05560, BN140_RS06780, BN140_RS08270, psmB, alaS, pan, panA, BN140_RS13990, BN140_RS13160, BN140_RS10695, BN140_RS14440, BN140_RS10950, BN140_RS10980, BN140_RS11115, BN140_RS11175, BN140_RS11920, BN140_RS12880, BN140_RS12910, BN140_RS08780
Mixed, incl. Tetratricopeptide-like helical domain superfamily, and WD40/YVTN repeat-like-containing domain superfamily: BN140_RS02180, BN140_RS02840, BN140_RS02850, BN140_RS03120, BN140_RS03125, BN140_RS03905, BN140_RS04255, BN140_RS05560, BN140_RS08270, alaS, BN140_RS13990, BN140_RS13160, BN140_RS10695, BN140_RS14440, BN140_RS10950, BN140_RS10980, BN140_RS12910, BN140_RS08780
WD40/YVTN repeat-like-containing domain superfamily, and TPR repeat: BN140_RS02180, BN140_RS02840, BN140_RS02850, BN140_RS04255, BN140_RS05560, alaS, BN140_RS14440, BN140_RS10950, BN140_RS10980, BN140_RS12910, BN140_RS08780
WD40 repeat, and Tetratricopeptide repeats: BN140_RS02840, BN140_RS02850, BN140_RS04255, alaS, BN140_RS10980
Mixed, incl. Immunoglobulin E-set, and Protein kinase domain: BN140_RS03120, BN140_RS03125, BN140_RS03905, BN140_RS08270, BN140_RS13160
Proteasome: psmA, psmB, pan, panA, BN140_RS11920
Mixed, incl. THUMP domain, and Methyltransferase complex: trmY, pus10, BN140_RS01535, ksgA, hemK
Mixed, incl. AMP-binding enzyme C-terminal domain, and Rhodanese Homology Domain: nfsA1, BN140_RS14580, BN140_RS01880, BN140_RS02305, BN140_RS05380, BN140_RS06765, BN140_RS07255, BN140_RS08155, fadD, BN140_RS11110, truA, BN140_RS11905, BN140_RS12255, BN140_RS07410
Fatty acid degradation, and Undecaprenyl-diphosphatase activity: BN140_RS01880, BN140_RS02305, BN140_RS05380, BN140_RS06765, fadD
Rhodanese Homology Domain, and Ketone catabolic process: BN140_RS07255, BN140_RS08155, truA, BN140_RS11905, BN140_RS12255, BN140_RS07410
DNA repair, and Chromosome: polB, xseB, xseA, mutL, mutS, radA, rpa, lig1, BN140_RS02750, smc, scpA, lig3, polX, recQ1, BN140_RS03955, BN140_RS04190, BN140_RS04195, BN140_RS04275, rfcL, sbcD, sbcC, mgh, rfc1, mcm, rfc2, priL, pcn, gyrB, gyrA, BN140_RS06050, cdc6b, BN140_RS06155, radB, lig5, BN140_RS06930, priA, dinP, BN140_RS07715, BN140_RS07770, fen, rnhB, nfo, BN140_RS08850, cdc6c, BN140_RS08900, BN140_RS09320, uvrA, uvrC, uvrB, recQ5, BN140_RS10230, ruvB, ruvA, ruvC, cdc6d, recQ7, nth, topA
DNA repair, and DNA replication: polB, xseB, xseA, mutL, mutS, radA, rpa, lig1, lig3, polX, recQ1, BN140_RS04190, BN140_RS04195, BN140_RS04275, rfcL, sbcD, sbcC, mgh, rfc1, mcm, rfc2, priL, pcn, gyrB, gyrA, BN140_RS06050, cdc6b, BN140_RS06155, radB, lig5, BN140_RS06930, priA, dinP, BN140_RS07715, BN140_RS07770, fen, rnhB, nfo, BN140_RS08850, BN140_RS09320, uvrA, uvrC, uvrB, recQ5, BN140_RS10230, ruvB, ruvA, ruvC, cdc6d, recQ7, nth, topA
Catalytic activity, acting on DNA, and Chromosome: polB, xseB, xseA, mutL, mutS, radA, rpa, lig1, lig3, polX, recQ1, BN140_RS04190, BN140_RS04195, BN140_RS04275, rfcL, sbcD, sbcC, rfc1, mcm, rfc2, priL, pcn, gyrB, gyrA, BN140_RS06050, cdc6b, BN140_RS06155, radB, lig5, BN140_RS06930, priA, dinP, BN140_RS07715, BN140_RS07770, fen, rnhB, BN140_RS09320, uvrA, uvrC, uvrB, recQ5, ruvB, ruvA, ruvC, cdc6d, recQ7, topA
DNA replication, and Double-strand break repair: polB, mutL, mutS, radA, rpa, lig1, lig3, polX, recQ1, BN140_RS04190, BN140_RS04195, BN140_RS04275, rfcL, sbcD, sbcC, rfc1, mcm, rfc2, priL, pcn, BN140_RS06050, cdc6b, BN140_RS06155, radB, lig5, priA, dinP, BN140_RS07715, fen, BN140_RS09320, recQ5, cdc6d, recQ7, topA
DNA repair: mutL, mutS, radA, rpa, recQ1, BN140_RS04190, BN140_RS04195, sbcD, sbcC, BN140_RS06050, BN140_RS06155, radB, dinP, BN140_RS07715, recQ5, recQ7, topA
Mixed, incl. DNA damage sensor activity, and AAA domain: mutL, mutS, radA, rpa, BN140_RS06050, BN140_RS06155, radB, dinP, BN140_RS07715, recQ7, topA
Mixed, incl. Helix-hairpin-helix DNA-binding motif, class 1, and Nuclear chromosome segregation: radA, rpa, BN140_RS06050, BN140_RS07715, recQ7, topA
DNA replication, and Orc1-like, AAA ATPase domain: polB, lig1, lig3, polX, BN140_RS04275, rfcL, rfc1, mcm, rfc2, priL, pcn, cdc6b, lig5, priA, fen, BN140_RS09320, cdc6d
DNA replication: polB, BN140_RS04275, rfcL, rfc1, mcm, rfc2, priL, pcn, priA, fen, BN140_RS09320
DNA replication: polB, BN140_RS04275, priL, pcn, priA, fen
